Lysine degradation - Pseudomonas oryzihabitans PRS08-11306
KEGG pathway ppsl00310
Organism: Pseudomonas oryzihabitans PRS08-11306 (Prokaryotes > Bacteria > other Gammaproteobacteria > Pseudomonas)
Projected from a reference pathway through KEGG orthologs, so not all of it need apply to this organism.
Class: Metabolism > Amino acid metabolism

Lysine degradation, bacteria, L-lysine => glutarate => succinate/acetyl-CoA (module M00957, partly present)
1. L-Lysine => 5-Aminopentanamide. Reaction R00449. No gene is listed for this step.
2. 5-Aminopentanamide => 5-Aminopentanoate. Reaction R02273. No gene is listed for this step.
3. 5-Aminopentanoate <=> 5-Oxopentanoate. 5-Aminopentanoate + 2-Oxoglutarate <=> 5-Oxopentanoate + L-Glutamate (R02274, EC 2.6.1.48). Catalysed by 4-aminobutyrate aminotransferase / (S)-3-amino-2-methylpropionate transaminase / 5-aminovalerate transaminase: BJP27_01860; 5-aminovalerate/4-aminobutyrate aminotransferase: BJP27_09915.
4. 5-Oxopentanoate <=> Glutarate. 5-Oxopentanoate + NAD+ + H2O <=> Glutarate + NADH + H+ (R02401, EC 1.2.1.20). Catalysed by succinate-semialdehyde dehydrogenase / glutarate-semialdehyde dehydrogenase: gabD (BJP27_01865), BJP27_05670, BJP27_09920.
5. Glutarate + 2-Oxoglutarate => (S)-2-Hydroxyglutarate + Succinate. Glutarate + 2-Oxoglutarate + Oxygen <=> (S)-2-Hydroxyglutarate + Succinate + CO2 (R12216, EC 1.14.11.64). Catalysed by glutarate dioxygenase: BJP27_05680.
6. (S)-2-Hydroxyglutarate => 2-Oxoglutarate. (S)-2-Hydroxyglutarate + Quinone <=> 2-Oxoglutarate + Hydroquinone (R12217, EC 1.1.5.13). Catalysed by (S)-2-hydroxyglutarate dehydrogenase: BJP27_05675.
7. From the product of step 4: Glutarate => Glutaryl-CoA. Reaction R13035. No gene is listed for this step.
8. Glutaryl-CoA => Crotonoyl-CoA. Reaction R02488. No gene is listed for this step.
9. Crotonoyl-CoA => (S)-3-Hydroxybutanoyl-CoA. (S)-3-Hydroxybutanoyl-CoA <=> Crotonoyl-CoA + H2O (R03026, EC 4.2.1.17). Catalysed by enoyl-CoA hydratase: BJP27_00240; 3-hydroxyacyl-CoA dehydrogenase / enoyl-CoA hydratase / 3-hydroxybutyryl-CoA epimerase / enoyl-CoA isomerase: BJP27_08295.
10. (S)-3-Hydroxybutanoyl-CoA <=> Acetoacetyl-CoA. (S)-3-Hydroxybutanoyl-CoA + NAD+ <=> Acetoacetyl-CoA + NADH + H+ (R01975, EC 1.1.1.35). Catalysed by 3-hydroxyacyl-CoA dehydrogenase / enoyl-CoA hydratase / 3-hydroxybutyryl-CoA epimerase / enoyl-CoA isomerase: BJP27_08295.
11. Acetoacetyl-CoA => Acetyl-CoA. 2 Acetyl-CoA <=> CoA + Acetoacetyl-CoA (R00238, EC 2.3.1.9). Catalysed by acetyl-CoA C-acetyltransferase: BJP27_00235, BJP27_15045, BJP27_22795, BJP27_22840.

Lysine degradation, bacteria, L-lysine => D-lysine => succinate (module M00960, partly present)
1. L-Lysine <=> D-Lysine (R00460, EC 5.1.1.10). Catalysed by amino-acid racemase: BJP27_20370.
2. D-Lysine => 6-Amino-2-oxohexanoate. Reaction R13034. No gene is listed for this step.
3. 6-Amino-2-oxohexanoate => Delta1-Piperideine-2-carboxylate. 6-Amino-2-oxohexanoate <=> Delta1-Piperideine-2-carboxylate + H2O (R04175). Non-enzymatic.
4. Delta1-Piperideine-2-carboxylate => L-Pipecolate. L-Pipecolate + NADP+ <=> Delta1-Piperideine-2-carboxylate + NADPH + H+ (R02203, EC 1.5.1.21). Catalysed by delta1-piperideine-2-carboxylate reductase: BJP27_17570.
5. L-Pipecolate => (S)-2,3,4,5-Tetrahydropyridine-2-carboxylate. (S)-2,3,4,5-Tetrahydropyridine-2-carboxylate <=> L-Pipecolate (R08414). Catalysed by L-pipecolate oxidase: BJP27_16645.
6. (S)-2,3,4,5-Tetrahydropyridine-2-carboxylate => L-2-Aminoadipate 6-semialdehyde. Reaction R02317. No gene is listed for this step.
7. L-2-Aminoadipate 6-semialdehyde <=> L-2-Aminoadipate (R13037). Catalysed by L-aminoadipate-semialdehyde dehydrogenase: BJP27_16640.
8. L-2-Aminoadipate <=> 2-Oxoadipate. Reaction R01939. No gene is listed for this step.
9. 2-Oxoadipate => (R)-2-Hydroxyglutarate. 2-Oxoadipate + Oxygen <=> (R)-2-Hydroxyglutarate + CO2 (R13011, EC 1.13.11.93). Catalysed by 2-oxoadipate dioxygenase/decarboxylase: BJP27_13550.
10. (R)-2-Hydroxyglutarate <=> 2-Oxoglutarate (R13036, EC 1.1.-.-). Catalysed by (R)-2-hydroxyglutarate dehydrogenase: BJP27_22560.
11. 2-Oxoglutarate => Succinate. Reaction R12216 (BJP27_05680), as in step 5 of module M00957.

Further reactions
[Dihydrolipoyllysine-residue succinyltransferase] S-glutaryldihydrolipoyllysine => Glutaryl-CoA. Glutaryl-CoA + Enzyme N6-(dihydrolipoyl)lysine <=> CoA + [Dihydrolipoyllysine-residue succinyltransferase] S-glutaryldihydrolipoyllysine (R02571, EC 2.3.1.61). Catalysed by 2-oxoglutarate dehydrogenase E2 component (dihydrolipoamide succinyltransferase): BJP27_21785.
Enzyme N6-(dihydrolipoyl)lysine => Enzyme N6-(lipoyl)lysine. Enzyme N6-(dihydrolipoyl)lysine + NAD+ <=> Enzyme N6-(lipoyl)lysine + NADH + H+ (R07618, EC 1.8.1.4). Catalysed by dihydrolipoyl dehydrogenase: BJP27_00265, BJP27_10185, BJP27_21790.
5-Aminopentanal => 5-Aminopentanoate. 5-Aminopentanal + NAD+ + H2O <=> 5-Aminopentanoate + NADH + H+ (R12215, EC 1.2.1.19). Catalysed by aminobutyraldehyde dehydrogenase: BJP27_03820.
4-Trimethylammoniobutanal => 4-Trimethylammoniobutanoate. 4-Trimethylammoniobutanal + NAD+ + H2O <=> 4-Trimethylammoniobutanoate + NADH + H+ (R03283, EC 1.2.1.3). Catalysed by aldehyde dehydrogenase (NAD+): BJP27_01725, BJP27_04150, BJP27_11370.
4-Trimethylammoniobutanoate => Carnitine. 4-Trimethylammoniobutanoate + 2-Oxoglutarate + Oxygen <=> Carnitine + Succinate + CO2 (R02397, EC 1.14.11.1). Catalysed by gamma-butyrobetaine dioxygenase: BJP27_13695.
